A KEGG organism pathway
Organism: Cellulomonas chengniuliangii (Prokaryotes > Bacteria > Actinomycetota > Cellulomonas)
Derived from the reference map by orthology, which does not show that the pathway is active here.

[Reaction sequence 1]
Step 1: L-Glutamate => L-Glutamyl 5-phosphate. ATP + L-Glutamate <=> ADP + L-Glutamyl 5-phosphate (R00239, EC 2.7.2.11). Catalysed by glutamate 5-kinase: proB (NP064_05610).
Step 2: L-Glutamyl 5-phosphate => L-Glutamate 5-semialdehyde. L-Glutamate 5-semialdehyde + Orthophosphate + NADP+ <=> L-Glutamyl 5-phosphate + NADPH + H+ (R03313, EC 1.2.1.41). Catalysed by glutamate-5-semialdehyde dehydrogenase: NP064_05625.
Step 3: L-Glutamate 5-semialdehyde <=> (S)-1-Pyrroline-5-carboxylate. L-Glutamate 5-semialdehyde <=> (S)-1-Pyrroline-5-carboxylate + H2O (R03314). Non-enzymatic.
Step 4: (S)-1-Pyrroline-5-carboxylate <=> L-Proline. L-Proline + NADP+ <=> (S)-1-Pyrroline-5-carboxylate + NADPH + H+ (R01251, EC 1.5.1.2). Catalysed by pyrroline-5-carboxylate reductase: proC (NP064_14325).

[Reaction sequence 2]
Step 1: L-Proline => (S)-1-Pyrroline-5-carboxylate. L-Proline + Quinone <=> (S)-1-Pyrroline-5-carboxylate + Hydroquinone (R01253, EC 1.5.5.2). Catalysed by RHH-type transcriptional regulator, proline utilization regulon repressor / proline dehydrogenase / delta 1-pyrroline-5-carboxylate dehydrogenase: NP064_12270.
Step 2: (S)-1-Pyrroline-5-carboxylate <=> L-Glutamate 5-semialdehyde. L-Glutamate 5-semialdehyde <=> (S)-1-Pyrroline-5-carboxylate + H2O (R03314). Non-enzymatic.
Step 3: L-Glutamate 5-semialdehyde => L-Glutamate. L-Glutamate 5-semialdehyde + NADP+ + H2O <=> L-Glutamate + NADPH + H+ (R13148, EC 1.2.1.88). Catalysed by RHH-type transcriptional regulator, proline utilization regulon repressor / proline dehydrogenase / delta 1-pyrroline-5-carboxylate dehydrogenase: NP064_12270.

[Reaction sequence 3]
Step 1: L-Ornithine <=> L-Glutamate 5-semialdehyde. L-Ornithine + 2-Oxoglutarate <=> L-Glutamate 5-semialdehyde + L-Glutamate (R00667, EC 2.6.1.13). Catalysed by ornithine--oxo-acid transaminase: rocD (NP064_03490).
Step 2: L-Glutamate 5-semialdehyde <=> (S)-1-Pyrroline-5-carboxylate. L-Glutamate 5-semialdehyde <=> (S)-1-Pyrroline-5-carboxylate + H2O (R03314). Non-enzymatic.
Step 3: (S)-1-Pyrroline-5-carboxylate <=> L-Proline. L-Proline + NAD+ <=> (S)-1-Pyrroline-5-carboxylate + NADH + H+ (R01248, EC 1.5.1.2). Catalysed by pyrroline-5-carboxylate reductase: proC. Alternatively: Reaction R01251 (proC), as in step 4 of reaction sequence 1.
Step 4: L-Proline => (S)-1-Pyrroline-5-carboxylate. Reaction R01253 (NP064_12270), as in step 1 of reaction sequence 2.

[Reaction sequence 4 (genes listed for only part of it)]
Step 1: L-Arginine => L-Ornithine. L-Arginine + H2O <=> L-Ornithine + Urea (R00551, EC 3.5.3.1). Catalysed by arginase: NP064_04600, NP064_16275. Alternatively: L-Arginine + 2 H2O <=> L-Ornithine + CO2 + 2 Ammonia (R13308, EC 3.5.3.27). Catalysed by arginine dihydrolase: NP064_03495.
Step 2: L-Ornithine => Putrescine. Reaction R00670. No gene is listed for this step.

[Further reactions]
- Agmatine => Putrescine. Agmatine + H2O <=> Putrescine + Urea (R01157, EC 3.5.3.11). Catalysed by agmatinase: speB (NP064_14625), speB (NP064_14630).
- L-Glutamate 5-semialdehyde => L-Glutamate. L-Glutamate 5-semialdehyde + NAD+ + H2O <=> L-Glutamate + NADH + H+ (R00245, EC 1.2.1.88). Catalysed by RHH-type transcriptional regulator, proline utilization regulon repressor / proline dehydrogenase / delta 1-pyrroline-5-carboxylate dehydrogenase: NP064_12270.
- (S)-1-Pyrroline-5-carboxylate => L-Glutamate. (S)-1-Pyrroline-5-carboxylate + NAD+ + 2 H2O <=> L-Glutamate + NADH + H+ (R00707, EC 1.2.1.88). Catalysed by RHH-type transcriptional regulator, proline utilization regulon repressor / proline dehydrogenase / delta 1-pyrroline-5-carboxylate dehydrogenase: NP064_12270.
- L-1-Pyrroline-3-hydroxy-5-carboxylate => Hydroxyproline. Hydroxyproline + NAD+ <=> L-1-Pyrroline-3-hydroxy-5-carboxylate + NADH + H+ (R03291, EC 1.5.1.2). Catalysed by pyrroline-5-carboxylate reductase: proC.
- L-1-Pyrroline-3-hydroxy-5-carboxylate => Hydroxyproline. Hydroxyproline + NADP+ <=> L-1-Pyrroline-3-hydroxy-5-carboxylate + NADPH + H+ (R03293, EC 1.5.1.2). Catalysed by pyrroline-5-carboxylate reductase: proC.
- L-4-Hydroxyglutamate semialdehyde => L-erythro-4-Hydroxyglutamate. L-erythro-4-Hydroxyglutamate + NADH + H+ <=> L-4-Hydroxyglutamate semialdehyde + NAD+ + H2O (R05051, EC 1.2.1.88). Catalysed by RHH-type transcriptional regulator, proline utilization regulon repressor / proline dehydrogenase / delta 1-pyrroline-5-carboxylate dehydrogenase: NP064_12270.
- L-erythro-4-Hydroxyglutamate => (4R)-4-Hydroxy-2-oxoglutarate. L-erythro-4-Hydroxyglutamate + 2-Oxoglutarate <=> (4R)-4-Hydroxy-2-oxoglutarate + L-Glutamate (R05052, EC 2.6.1.1). Catalysed by aspartate aminotransferase: NP064_13760.
- L-1-Pyrroline-3-hydroxy-5-carboxylate => L-erythro-4-Hydroxyglutamate. L-1-Pyrroline-3-hydroxy-5-carboxylate + NAD+ + 2 H2O <=> L-erythro-4-Hydroxyglutamate + NADH + H+ (R04444, EC 1.2.1.88). Catalysed by RHH-type transcriptional regulator, proline utilization regulon repressor / proline dehydrogenase / delta 1-pyrroline-5-carboxylate dehydrogenase: NP064_12270.
- L-1-Pyrroline-3-hydroxy-5-carboxylate => L-erythro-4-Hydroxyglutamate. L-1-Pyrroline-3-hydroxy-5-carboxylate + NADP+ + 2 H2O <=> L-erythro-4-Hydroxyglutamate + NADPH + H+ (R04445, EC 1.2.1.88). Catalysed by RHH-type transcriptional regulator, proline utilization regulon repressor / proline dehydrogenase / delta 1-pyrroline-5-carboxylate dehydrogenase: NP064_12270.

Name of this pathway: Arginine and proline metabolism - Cellulomonas chengniuliangii
KEGG pathway cche00330
Class: Metabolism > Amino acid metabolism

[Modules complete in this genome]
- Proline biosynthesis, glutamate => proline (M00015)
- Proline degradation, proline => glutamate (M00970)
